Organism: Lolium perenne
Source: MapMan bin assignment (PLAZA 5.0)

Genes assigned to this bin (1):
- V3.Lp_chr6_0G19452

MapMan bin: Coenzyme metabolism > FMN/FAD biosynthesis > pyrimidine reductase (PyrR)
Identifier: 7.10.5
Parent bin: Coenzyme metabolism > FMN/FAD biosynthesis
